PHF6: predicted functional interactions
Reactome functional interaction network. Organism: Homo sapiens.

PHF6 has a predicted functional interaction (classifier score) with CHD3 (0.91), CHD4 (0.91), KLF16 (0.94), LYAR (0.88), ZBTB2 (0.91), ZNF217 (0.89), ZNF263 (0.91).